EMBL GEMs Nocardiopsis sinuspersici UTMC102: Transport, Outer Membrane
Organism: Nocardiopsis sinuspersici UTMC102
10 reactions and 2 genes.
The model file names no subsystems; reactions are grouped by the subsystem or pathway that their identifiers have in BiGG, VMH, KEGG or MetaCyc, so a group may be only a fragment of its pathway.

reaction | equation | compartment | EC | gene rule | PMID
3_4DHBZt2: 3,4DHBZt2 | 3,4-Dihydroxybenzoate [extracellular space] ⇌ 3,4-Dihydroxybenzoate [periplasm] | several | - | - | -
4HBALDtex: 4-hydroxybenzaldehyde transport via diffusion (extracellular to periplasm) | 4-Hydroxybenzaldehyde [extracellular space] ⇌ 4-Hydroxybenzaldehyde [periplasm] | several | - | WP_077689211.1 | -
4HBZtex: 4-Hydroxybenzoate transport (extracellular) | 4-Hydroxybenzoate [extracellular space] ⇌ 4-Hydroxybenzoate [periplasm] | several | - | WP_077689211.1 | -
ASO4tex: Arsenate transporter (extracellular to periplasm) | Arsenate [extracellular space] ⇌ Arsenate [periplasm] | several | - | WP_077689211.1 | -
BZALCtex: Benzyl alcohol transport via diffusion (extraorganism to periplasm) | Benzyl alcohol [periplasm] ⇌ Benzyl alcohol [extracellular space] | several | - | WP_077689211.1 | -
GUAtex: Guanine transport via diffusion (extracellular to periplasm) | Guanine [extracellular space] ⇌ Guanine [periplasm] | several | - | WP_077689211.1 | -
HPAtex: 4-hydroxyphenylacetate transport via diffusion (extracellular to periplasm) | 4-Hydroxyphenylacetate [extracellular space] ⇌ 4-Hydroxyphenylacetate [periplasm] | several | - | WP_077689142.1 | -
OXFOtex: Oxalate:Formate antiporter (extracellular to periplasm) | Oxalate [extracellular space] ⇌ Oxalate [periplasm] | several | - | WP_077689211.1 | -
PHEMEtiex: Protoheme transport irreversible out via diffusion (periplasm to extracellular) | Protoheme [periplasm] → Protoheme [extracellular space] | several | - | - | -
TOLtex: Toluene  outer membrane porin transport | Toluene [extracellular space] ⇌ Toluene [periplasm] | several | - | WP_077689211.1 | -

Genes: WP_077689211.1, WP_077689142.1